Organism: Agromyces seonyuensis. Proteins placed by automatic annotation (unreviewed entries).

Member: molybdopterin molybdotransferase (EC 2.10.1.1). Genes: GB864_02985 (A0A6I4NTG4), GB864_06955 (A0A6I4NV01)
  adenylyl-molybdopterin + molybdate = Mo-molybdopterin + AMP + H(+) [RHEA:35047]
Member: GTP 3',8-cyclase (EC 4.1.99.22). Genes: moaA (GB864_02965, A0A6I4P0I7)
  GTP + AH2 + S-adenosyl-L-methionine = (8S)-3',8-cyclo-7,8-dihydroguanosine 5'-triphosphate + 5'-deoxyadenosine + L-methionine + A + H(+) [RHEA:49576]
Member: cyclic pyranopterin monophosphate synthase (EC 4.6.1.17). Genes: moaC (GB864_02990, A0A6I4P2R8)
  (8S)-3',8-cyclo-7,8-dihydroguanosine 5'-triphosphate = cyclic pyranopterin phosphate + diphosphate [RHEA:49580]

Pathway: molybdopterin biosynthesis (cofactor biosynthesis) in Agromyces seonyuensis.
